superpathway of pyrimidine deoxyribonucleoside salvage

Organism: Cannabis sativa Purple Kush
Source: Csativa_pkCyc enzyme list, placed on PMN pathways by enzyme name (computationally predicted pathway/genome database)

Reaction steps:
[pyrimidine deoxyribonucleosides salvage]
1. H+ + H2O + 2'-deoxycytidine => 2'-deoxyuridine + ammonium (EC 3.5.4.5; CYTIDEAM-RXN)
   enzyme: deoxycytidine deaminase, encoded by PK09855.1
2. 2'-deoxyuridine + ATP => H+ + dUMP + ADP (EC 2.7.1.145, 2.7.1.21; DURIDKI-RXN)
   no enzyme is linked to this step in the database
3. a 5,10-methylenetetrahydrofolate + dUMP => dTMP + a 7,8-dihydrofolate (EC 2.1.1.45; THYMIDYLATESYN-RXN)
   enzyme: thymidylate synthase, encoded by PK00931.1, PK20295.1, PK16945.1
4. thymidine + ATP => H+ + dTMP + ADP (EC 2.7.1.145, 2.7.1.21; THYKI-RXN)
   enzyme: thymidine kinase, encoded by PK15498.1, PK11367.1, PK22920.1, PK20402.1, PK23476.1, PK23567.1, PK07660.1, PK22930.1, PK08655.1, PK01317.1
5. 2'-deoxycytidine + a nucleoside triphosphate => dCMP + a nucleoside diphosphate + H+ (EC 2.7.1.74; DEOXYCYTIDINE-KINASE-RXN)
   enzyme: 2'-deoxycytidine kinase, encoded by PK02512.1
   follows step 1
[pyrimidine deoxyribonucleotide phosphorylation]
6. ATP + dCMP => ADP + dCDP (EC 2.7.4.25, 2.7.4.14, 2.7.4.13; RXN-7913)
   enzyme: dCMP kinase, encoded by PK07316.1
7. ATP + dCDP => ADP + dCTP (EC 2.7.4.6; DCDPKIN-RXN)
   no enzyme is linked to this step in the database
8. ATP + dTMP => ADP + dTDP (EC 2.7.4.12, 2.7.4.13, 2.7.4.9; DTMPKI-RXN)
   enzyme: dTMP kinase, encoded by PK09570.1, PK12874.1, PK04921.1
9. ATP + dTDP => ADP + dTTP (EC 2.7.4.6; DTDPKIN-RXN)
   no enzyme is linked to this step in the database

Genes (19): PK09855.1, PK00931.1, PK20295.1, PK16945.1, PK15498.1, PK11367.1, PK22920.1, PK20402.1, PK23476.1, PK23567.1, PK07660.1, PK22930.1, PK08655.1, PK01317.1, PK02512.1, PK07316.1, PK09570.1, PK12874.1, PK04921.1

Identifier: PWY-7200
Pathway class: Pyrimidine Nucleotide Salvage
Sub-pathways: pyrimidine deoxyribonucleosides salvage; pyrimidine deoxyribonucleotide phosphorylation
Evidence in the reference record: computational

Summary (from the reference record of this pathway):
General Background Deoxyribonucleotides are synthesised de novo at the diphosphate level through reduction of the 2’-hydroxyl group of the corresponding ribonucleotides (see pyrimidine deoxyribonucleotides de novo biosynthesis I). This reduction is mediated by the key enzyme ribonucleoside-diphosphate reductase. The de novo synthesis of ribonucleotides is very expensive, and organisms have adapted to salvage potential precursors from their environment. Since nucleotides can not be imported into the cell due to the negative charge of the phosphate groups, salvage is limited to free bases and nucleosides. Salvage is very important for many types of organisms and cells. It has been shown that in quiescent or terminally differentiated mammalian cells, resting in the G0 phase, ribonucleotide reductase is not produced due to a block during transcription and the cells rely on salvage for deoxyribonucleotides for DNA repair [PMID 3044582, 1696835]. Similarly, the salvage pathway is the sole provider of deoxyribonucleotides to be used in DNA repair or mitochondrial DNA replication in G1 cells. Studies with the plant Arabidopsis thaliana showed that uracil salvage is necessary for early development [PMID 19563437] and that uridine salvage plays a crucial role in photoassimilate allocation and partioning [PMID 21828290]. The deoxyribonucleosides enter through the cell membrane by facilitated diffusion via a low affinity, high capacity, non-concentrative nucleoside carrier protein with a wide specificity, possessed by almost all animal cells [PMID 3048401]. The next step in the salvage pathway is the phosphorylation of the nucleosides to monophosphates. Once phosphorylation occurs, the nucleotides are trapped intracellularly due to their negative charge. About This Pathway Deoxyribonucleoside kinases salvage deoxyribonucleosides by phosphorylating them at the 5' position. The key enzymes in the salvage of pyrimidine deoxyribonucleosides are thymidine kinase (EC 2.7.1.21), (which also phosphorylates deoxyuridine) and deoxycytidine kinase (EC 2.7.1.74). This salvage pathway is well characterized in bacteria [PMID 402352], mammals [PMID 7494863], and plants [PMID 22897443]. Mammalian cells contain both of these kinases. In humans deoxycytidine kinase is encoded by the DCK gene, while two isozymes, encoded by TK1 and TK2, catalyze thymidine kinase activity [PMID 6281270, 8380161]. Arabidopsis thaliana posseses two thymidine kinase genes (TK1a and TK1b), and a broad substrate range deoxynucleoside kinase encoded by a single DNK gene that can phosphorylate both 2'-deoxyuridine and 2'-deoxycytidine [PMID 22897443]. Most eubacteria also employ this salvage pathway. However, some organisms, including Escherichia coli and Salmonella enterica enterica serovar Typhi, lack the enzyme that phosphorylates deoxycytidine. The yeast Saccharomyces cerevisiae does not have any deoxyribonucleoside kinases, and thus does not possess this pathway. In addition to these two kinases, the pathway also shows how 2'-deoxycytidine can be salvaged for the synthesis of deoxythymidine nucleotides. This is enabled by deamination to 2'-deoxyuridine, followed by phosphorylation by thymidine kinase to form dUMP. The latter can be converted directly to dTMP by the action of thymidylate synthase (EC 2.1.1.45). Once formed, the monophosphates are phosphorylated further to form the triphosphates that are required for DNA synthesis. dTMP is phosphorylated to the diphosphate form by a specific dTMP kinase (EC 2.7.4.9), while dCMP is phosphorylated in eukaryotes by the bifunctional UMP/CMP kinase (EC 2.7.4.14) and in prokaryotes by a dedicated (d)CMP kinase (EC 2.7.4.25). Both diphosphates, dUDP and dCDP, are phosphorylated to the triphosphate forms by the broad-substrate range nucleoside-diphosphate kinase (EC 2.7.4.6).
